One subsystem of Path2Models BMID000000141317, a genome-scale metabolic model of Cenarchaeum symbiosum (strain A): 1 reaction and 1 gene.
The model assigns no subsystems; reactions are grouped by the KEGG pathway of their KEGG reaction, so a group may be only a fragment of its pathway. Arrows are two-way because the pipeline did not curate directions.

1. FMNH2:NAD+ oxidoreductase, EC 1.5.1.-, 1.5.1.29, 1.5.1.39, 1.5.1.41, 1.5.1.42
   2 H(+) + NADH(2-) + flavin mononucleotide <-> FMNH2 + NAD(+)  (intracellular)
   Genes: CENSYa_1558

Subsystem: Biosynthesis of type II polyketide products